Pathway: Pentose and glucuronate interconversions - Streptomyces californicus
KEGG pathway scal00040
Organism: Streptomyces californicus (Prokaryotes > Bacteria > Actinomycetota > Streptomyces)
Derived from the reference map by orthology, which does not show that the pathway is active here.
Only part of this genome's gene assignments is listed here.
Class: Metabolism > Carbohydrate metabolism

[Reactions]
  D-Xylulose <=> D-Xylulose 5-phosphate. ATP + D-Xylulose <=> ADP + D-Xylulose 5-phosphate (R01639, EC 2.7.1.17). Catalysed by xylulokinase: I6J39_09430, xylB (I6J39_30885).
  D-Glucose 1-phosphate => UDP-glucose. UTP + D-Glucose 1-phosphate <=> Diphosphate + UDP-glucose (R00289, EC 2.7.7.9). Catalysed by UTP--glucose-1-phosphate uridylyltransferase: galU (I6J39_13605).
  D-Mannonate <=> 2-Dehydro-3-deoxy-D-gluconate. D-Mannonate <=> 2-Dehydro-3-deoxy-D-gluconate + H2O (R05606, EC 4.2.1.8). Catalysed by mannonate dehydratase: I6J39_31915.
  2,5-Dioxopentanoate => 2-Oxoglutarate. 2,5-Dioxopentanoate + NADP+ + H2O <=> 2-Oxoglutarate + NADPH + H+ (R00264, EC 1.2.1.26). Catalysed by 2,5-dioxopentanoate dehydrogenase: I6J39_27740.
  D-Xylose <=> D-Xylulose (R01432, EC 5.3.1.5). Catalysed by xylose isomerase: xylA (I6J39_30890).
  D-Ribulose 5-phosphate <=> D-Xylulose 5-phosphate (R01529, EC 5.1.3.1). Catalysed by ribulose-phosphate 3-epimerase: rpe (I6J39_04450).
  D-Ribitol 5-phosphate <=> D-Ribulose 5-phosphate. D-Ribitol 5-phosphate + NADP+ <=> D-Ribulose 5-phosphate + NADPH + H+ (R01525, EC 1.1.1.405). Catalysed by ribitol-5-phosphate 2-dehydrogenase (NADP+) / D-ribitol-5-phosphate cytidylyltransferase: I6J39_10210.
  D-Ribulose <=> D-Ribulose 5-phosphate. ATP + D-Ribulose <=> ADP + D-Ribulose 5-phosphate (R01526, EC 2.7.1.47). Catalysed by D-ribulokinase: I6J39_33785.
  D-Ribulose 1-phosphate <=> Glycerone phosphate + Glycolaldehyde (R12696, EC 4.1.2.17). Catalysed by L-fuculose-phosphate aldolase: I6J39_06415.
  D-Ribitol 5-phosphate <=> CDP-ribitol. CTP + D-Ribitol 5-phosphate <=> Diphosphate + CDP-ribitol (R02921, EC 2.7.7.40). Catalysed by ribitol-5-phosphate 2-dehydrogenase (NADP+) / D-ribitol-5-phosphate cytidylyltransferase: I6J39_10210.
